Lipid metabolism > lipid degradation > sphingolipid degradation > ceramidase activities > alkaline ceramidase (ACER)
Cucumis sativus L., MapMan bin assignment (PLAZA 5.0)

Identifier: 5.7.5.2.2
Parent bin: Lipid metabolism > lipid degradation > sphingolipid degradation > ceramidase activities

Genes assigned to this bin (2):
- CsaV3_3G010870
- CsaV3_6G048550
